One subsystem of AGORA2 Parabacteroides goldsteinii CL02T12C30, a genome-scale metabolic model of Parabacteroides goldsteinii CL02T12C30, version 2.01: 564 reactions (part 1 of 3).
Reactions are grouped by the subsystem they have in other AGORA2 strains.

1. 1,2-Diacyl-sn-glycerol (dioctadecanoyl, n-C18:0) diffusion extracellular to periplasm
   1,2-Diacyl-sn-glycerol (dioctadecanoyl, n-C18:0) [extracellular] <-> 1,2-Diacyl-sn-glycerol (dioctadecanoyl, n-C18:0) [periplasm]

2. 1,2 diacylglycerol transport (extracellular to cytoplasm, n-C18:0), periplasmatic
   1,2-Diacyl-sn-glycerol (dioctadecanoyl, n-C18:0) [periplasm] -> 1,2-Diacyl-sn-glycerol (dioctadecanoyl, n-C18:0) [cytoplasm]

3. (S)-propane-1,2-diol diffusion extracellular to periplasm
   (S)-propane-1,2-diol [extracellular] <-> (S)-propane-1,2-diol [periplasm]

4. S-Propane-1,2-diol facilitated transport, periplasmatic
   (S)-propane-1,2-diol [periplasm] <-> (S)-propane-1,2-diol [cytoplasm]

5. 1-hydroxy S-ibuprofen-glucuronide diffusion extracellular to periplasm
   1-hydroxy S-ibuprofen-glucuronide [extracellular] <-> 1-hydroxy S-ibuprofen-glucuronide [periplasm]

6. 1-hydroxy S-ibuprofen diffusion extracellular to periplasm
   1-hydroxy S-ibuprofen [extracellular] <-> 1-hydroxy S-ibuprofen [periplasm]

7. 1-OH-midazolam-glucuronide diffusion extracellular to periplasm
   1-OH-midazolam-glucuronide [extracellular] <-> 1-OH-midazolam-glucuronide [periplasm]

8. 1-OH-midazolam diffusion extracellular to periplasm
   1-OH-midazolam [extracellular] <-> 1-OH-midazolam [periplasm]

9. 2-hydroxy-atorvastatin-acyl-glucuronide diffusion extracellular to periplasm
   2-hydroxy-atorvastatin-acyl-glucuronide [extracellular] <-> 2-hydroxy-atorvastatin-acyl-glucuronide [periplasm]

10. 2-hydroxy-atorvastatin-acid / ortho-hydroxy-atorvastatin acid diffusion extracellular to periplasm
   2-hydroxy-atorvastatin-acid / ortho-hydroxy-atorvastatin acid [extracellular] <-> 2-hydroxy-atorvastatin-acid / ortho-hydroxy-atorvastatin acid [periplasm]

11. 2-hydroxy-atorvastatin-lactone-glucuronide diffusion extracellular to periplasm
   2-hydroxy-atorvastatin-lactone-glucuronide [extracellular] <-> 2-hydroxy-atorvastatin-lactone-glucuronide [periplasm]

12. 2-hydroxy-atorvastatin-lactone / ortho-hydroxy-atorvastatin lactone diffusion extracellular to periplasm
   2-hydroxy-atorvastatin-lactone / ortho-hydroxy-atorvastatin lactone [extracellular] <-> 2-hydroxy-atorvastatin-lactone / ortho-hydroxy-atorvastatin lactone [periplasm]

13. 2-hydroxy S-ibuprofen-glucuronide diffusion extracellular to periplasm
   2-hydroxy S-ibuprofen-glucuronide [extracellular] <-> 2-hydroxy S-ibuprofen-glucuronide [periplasm]

14. 2-hydroxy-S-ibuprofen diffusion extracellular to periplasm
   2-hydroxy-S-ibuprofen [extracellular] <-> 2-hydroxy-S-ibuprofen [periplasm]

15. 2-Hydroxy Carbamazepine Glucuronide diffusion extracellular to periplasm
   2-Hydroxy Carbamazepine Glucuronide [extracellular] <-> 2-Hydroxy Carbamazepine Glucuronide [periplasm]

16. 2-Hydroxycarbamazepine diffusion extracellular to periplasm
   2-Hydroxycarbamazepine [extracellular] <-> 2-Hydroxycarbamazepine [periplasm]

17. 2-Hydroxymetronidazole Glucuronide diffusion extracellular to periplasm
   2-Hydroxymetronidazole Glucuronide [extracellular] <-> 2-Hydroxymetronidazole Glucuronide [periplasm]

18. 2-Hydroxymetronidazole diffusion extracellular to periplasm
   2-Hydroxymetronidazole [extracellular] <-> 2-Hydroxymetronidazole [periplasm]

19. 3-hydroxy S-ibuprofen-glucuronide diffusion extracellular to periplasm
   3-hydroxy S-ibuprofen-glucuronide [extracellular] <-> 3-hydroxy S-ibuprofen-glucuronide [periplasm]

20. 3-hydroxy S-ibuprofen diffusion extracellular to periplasm
   3-hydroxy S-ibuprofen [extracellular] <-> 3-hydroxy S-ibuprofen [periplasm]

21. 3-methoxy-acetaminophen diffusion extracellular to periplasm
   3-methoxy-acetaminophen [extracellular] <-> 3-methoxy-acetaminophen [periplasm]

22. 3-Hydroxy Carbamazepine Glucuronide diffusion extracellular to periplasm
   3-Hydroxy Carbamazepine Glucuronide [extracellular] <-> 3-Hydroxy Carbamazepine Glucuronide [periplasm]

23. 3-Hydroxycarbamazepine diffusion extracellular to periplasm
   3-Hydroxycarbamazepine [extracellular] <-> 3-Hydroxycarbamazepine [periplasm]

24. 3-Hydroxydesloratadine Glucuronide diffusion extracellular to periplasm
   3-Hydroxydesloratadine Glucuronide [extracellular] <-> 3-Hydroxydesloratadine Glucuronide [periplasm]

25. 3-Hydroxydesloratadine diffusion extracellular to periplasm
   3-Hydroxydesloratadine [extracellular] <-> 3-Hydroxydesloratadine [periplasm]

26. 3-Hydroxy N-Desethylamiodarone Glucuronide (3-Hydroxy_MDEA_Glc) (M15) diffusion extracellular to periplasm
   3-Hydroxy N-Desethylamiodarone Glucuronide (3-Hydroxy_MDEA_Glc) (M15) [extracellular] <-> 3-Hydroxy N-Desethylamiodarone Glucuronide (3-Hydroxy_MDEA_Glc) (M15) [periplasm]

27. 3-Hydroxy N-Desethylamiodarone (3-Hydroxy_MDEA) (M8) diffusion extracellular to periplasm
   3-Hydroxy N-Desethylamiodarone (3-Hydroxy_MDEA) (M8) [extracellular] <-> 3-Hydroxy N-Desethylamiodarone (3-Hydroxy_MDEA) (M8) [periplasm]

28. 3-Hydroxymorphinan O-Glucuronide diffusion extracellular to periplasm
   3-Hydroxymorphinan O-Glucuronide [extracellular] <-> 3-Hydroxymorphinan O-Glucuronide [periplasm]

29. 3-Hydroxymorphinan diffusion extracellular to periplasm
   3-Hydroxymorphinan [extracellular] <-> 3-Hydroxymorphinan [periplasm]

30. 4-Dehydroxytempol 1-O-Glucuronide diffusion extracellular to periplasm
   4-Dehydroxytempol 1-O-Glucuronide [extracellular] <-> 4-Dehydroxytempol 1-O-Glucuronide [periplasm]

31. 4-Dehydroxytempol diffusion extracellular to periplasm
   4-Dehydroxytempol [extracellular] <-> 4-Dehydroxytempol [periplasm]

32. 4-OH-midazolam-glucuronide diffusion extracellular to periplasm
   4-OH-midazolam-glucuronide [extracellular] <-> 4-OH-midazolam-glucuronide [periplasm]

33. trans-4-hydroxy-L-proline diffusion extracellular to periplasm
   trans-4-hydroxy-L-proline [extracellular] <-> trans-4-hydroxy-L-proline [periplasm]

34. trans-4-hydroxy-L-proline transport, periplasmatic
   trans-4-hydroxy-L-proline [periplasm] + H+ [periplasm] <-> trans-4-hydroxy-L-proline [cytoplasm] + H+ [cytoplasm]

35. 4-OH-midazolam diffusion extracellular to periplasm
   4-OH-midazolam [extracellular] <-> 4-OH-midazolam [periplasm]

36. 4-Hydroxydiclofenac Glucuronide diffusion extracellular to periplasm
   4-Hydroxydiclofenac Glucuronide [extracellular] <-> 4-Hydroxydiclofenac Glucuronide [periplasm]

37. 4-Hydroxydiclofenac diffusion extracellular to periplasm
   4-Hydroxydiclofenac [extracellular] <-> 4-Hydroxydiclofenac [periplasm]

38. 4-Hydroxybenzyl Ketoprofen Glucuronide diffusion extracellular to periplasm
   4-Hydroxybenzyl Ketoprofen Glucuronide [extracellular] <-> 4-Hydroxybenzyl Ketoprofen Glucuronide [periplasm]

39. 4-Hydroxybenzyl Ketoprofen diffusion extracellular to periplasm
   4-Hydroxybenzyl Ketoprofen [extracellular] <-> 4-Hydroxybenzyl Ketoprofen [periplasm]

40. 4-Hydroxy Levamisole Glucuronide diffusion extracellular to periplasm
   4-Hydroxy Levamisole Glucuronide [extracellular] <-> 4-Hydroxy Levamisole Glucuronide [periplasm]

41. 4-Hydroxy Levamisole (M1) diffusion extracellular to periplasm
   4-Hydroxy Levamisole (M1) [extracellular] <-> 4-Hydroxy Levamisole (M1) [periplasm]

42. 4-Hydroxymethamphetamine Glucuronide diffusion extracellular to periplasm
   4-Hydroxymethamphetamine Glucuronide [extracellular] <-> 4-Hydroxymethamphetamine Glucuronide [periplasm]

43. 4-Hydroxymethamphetamine diffusion extracellular to periplasm
   4-Hydroxymethamphetamine [extracellular] <-> 4-Hydroxymethamphetamine [periplasm]

44. 4-Hydroxypropranolol Glucuronide diffusion extracellular to periplasm
   4-Hydroxypropranolol Glucuronide [extracellular] <-> 4-Hydroxypropranolol Glucuronide [periplasm]

45. 4-Hydroxypropanolol diffusion extracellular to periplasm
   4-Hydroxypropanolol [extracellular] <-> 4-Hydroxypropanolol [periplasm]

46. 4-Hydroxy Triazolam Glucuronide diffusion extracellular to periplasm
   4-Hydroxy Triazolam Glucuronide [extracellular] <-> 4-Hydroxy Triazolam Glucuronide [periplasm]

47. 4-Hydroxytriazolam diffusion extracellular to periplasm
   4-Hydroxytriazolam [extracellular] <-> 4-Hydroxytriazolam [periplasm]

48. 4-Hydroxyvoriconazole Glucuronide diffusion extracellular to periplasm
   4-Hydroxyvoriconazole Glucuronide [extracellular] <-> 4-Hydroxyvoriconazole Glucuronide [periplasm]

49. 4-Hydroxyvoriconazole diffusion extracellular to periplasm
   4-Hydroxyvoriconazole [extracellular] <-> 4-Hydroxyvoriconazole [periplasm]

50. 5-hydroxy-fluvastatin-glucuronide diffusion extracellular to periplasm
   5-hydroxy-fluvastatin-glucuronide [extracellular] <-> 5-hydroxy-fluvastatin-glucuronide [periplasm]

51. 5-hydroxy-fluvastatin diffusion extracellular to periplasm
   5-hydroxy-fluvastatin [extracellular] <-> 5-hydroxy-fluvastatin [periplasm]

52. 5-Hydroxy-Sulfapyridine-O-Glucuronide diffusion extracellular to periplasm
   5-Hydroxy-Sulfapyridine-O-Glucuronide [extracellular] <-> 5-Hydroxy-Sulfapyridine-O-Glucuronide [periplasm]

53. 5-Hydroxy-Sulfapyridine diffusion extracellular to periplasm
   5-Hydroxy-Sulfapyridine [extracellular] <-> 5-Hydroxy-Sulfapyridine [periplasm]

54. 6-beta-OH-gliclazide-glucuronide diffusion extracellular to periplasm
   6-beta-OH-gliclazide-glucuronide [extracellular] <-> 6-beta-OH-gliclazide-glucuronide [periplasm]

55. 6-beta-OH-gliclazide diffusion extracellular to periplasm
   6-beta-OH-gliclazide [extracellular] <-> 6-beta-OH-gliclazide [periplasm]

56. 6-hydroxy-fluvastatin-glucuronide diffusion extracellular to periplasm
   6-hydroxy-fluvastatin-glucuronide [extracellular] <-> 6-hydroxy-fluvastatin-glucuronide [periplasm]

57. 6-hydroxy-fluvastatin diffusion extracellular to periplasm
   6-hydroxy-fluvastatin [extracellular] <-> 6-hydroxy-fluvastatin [periplasm]

58. 7-Aminoclonazepam diffusion extracellular to periplasm
   7-Aminoclonazepam [extracellular] <-> 7-Aminoclonazepam [periplasm]

59. 7-Aminoclonazepam transport, reversible, hypothetical reaction, periplasmatic
   7-Aminoclonazepam [periplasm] <-> 7-Aminoclonazepam [cytoplasm]

60. 7-beta-OH-gliclazide-glucuronide diffusion extracellular to periplasm
   7-beta-OH-gliclazide-glucuronide [extracellular] <-> 7-beta-OH-gliclazide-glucuronide [periplasm]

61. 7-beta-OH-gliclazide diffusion extracellular to periplasm
   7-beta-OH-gliclazide [extracellular] <-> 7-beta-OH-gliclazide [periplasm]

62. 7-hydroxy-Efavirenz Glucuronide diffusion extracellular to periplasm
   7-hydroxy-Efavirenz Glucuronide [extracellular] <-> 7-hydroxy-Efavirenz Glucuronide [periplasm]

63. 7-hydroxy-Efavirenz diffusion extracellular to periplasm
   7-hydroxy-Efavirenz [extracellular] <-> 7-hydroxy-Efavirenz [periplasm]

64. 8,14-Dihydroxyefavirenz Glucuronide diffusion extracellular to periplasm
   8,14-Dihydroxyefavirenz Glucuronide [extracellular] <-> 8,14-Dihydroxyefavirenz Glucuronide [periplasm]

65. 8,14-Dihydroxyefavirenz diffusion extracellular to periplasm
   8,14-Dihydroxyefavirenz [extracellular] <-> 8,14-Dihydroxyefavirenz [periplasm]

66. 8-hydroxy-Efavirenz Glucuronide diffusion extracellular to periplasm
   8-hydroxy-Efavirenz Glucuronide [extracellular] <-> 8-hydroxy-Efavirenz Glucuronide [periplasm]

67. 8-hydroxy-Efavirenz diffusion extracellular to periplasm
   8-hydroxy-Efavirenz [extracellular] <-> 8-hydroxy-Efavirenz [periplasm]

68. Acetaminophen glucuronide diffusion extracellular to periplasm
   Acetaminophen glucuronide [extracellular] <-> Acetaminophen glucuronide [periplasm]

69. Acetaminophen Glucuronide diffusion extracellular to periplasm
   Acetaminophen Glucuronide [extracellular] <-> Acetaminophen Glucuronide [periplasm]

70. acetaminophen/ paracetamol diffusion extracellular to periplasm
   acetaminophen/ paracetamol [extracellular] <-> acetaminophen/ paracetamol [periplasm]

71. Acetyl 4-Aminobenzoylglycine Glucuronide diffusion extracellular to periplasm
   Acetyl 4-Aminobenzoylglycine Glucuronide [extracellular] <-> Acetyl 4-Aminobenzoylglycine Glucuronide [periplasm]

72. Acetyl 4-Aminobenzoylglycine diffusion extracellular to periplasm
   Acetyl 4-Aminobenzoylglycine [extracellular] <-> Acetyl 4-Aminobenzoylglycine [periplasm]

73. acetate diffusion extracellular to periplasm
   Acetate [extracellular] <-> Acetate [periplasm]

74. acetate transporter, periplasmatic
   Acetate [periplasm] <-> Acetate [cytoplasm]

75. Adenosine diffusion extracellular to periplasm
   Adenosine [extracellular] <-> Adenosine [periplasm]

76. Adenosine Transport Cnt3, periplasmatic
   Adenosine [periplasm] + H+ [periplasm] <-> Adenosine [cytoplasm] + H+ [cytoplasm]

77. Adenosylcobalamin diffusion extracellular to periplasm
   Adenosylcobalamin [extracellular] <-> Adenosylcobalamin [periplasm]

78. Adenosylcobalamin transport via ABC system, periplasmatic
   Adenosylcobalamin [periplasm] + ATP [cytoplasm] + H2O [cytoplasm] -> Adenosylcobalamin [cytoplasm] + ADP [cytoplasm] + H+ [cytoplasm] + phosphate [cytoplasm]

79. L-alanyl-L-aspartate diffusion extracellular to periplasm
   L-alanyl-L-aspartate [extracellular] <-> L-alanyl-L-aspartate [periplasm]

80. L-alanyl-L-aspartate transport via ABC system, periplasmatic
   L-alanyl-L-aspartate [periplasm] + ATP [cytoplasm] + H2O [cytoplasm] -> ADP [cytoplasm] + L-alanyl-L-aspartate [cytoplasm] + H+ [cytoplasm] + phosphate [cytoplasm]

81. L-alanyl-L-glutamine diffusion extracellular to periplasm
   L-alanyl-L-glutamine [extracellular] <-> L-alanyl-L-glutamine [periplasm]

82. L-alanyl-L-glutamine transport via ABC system, periplasmatic
   L-alanyl-L-glutamine [periplasm] + ATP [cytoplasm] + H2O [cytoplasm] -> ADP [cytoplasm] + L-alanyl-L-glutamine [cytoplasm] + H+ [cytoplasm] + phosphate [cytoplasm]

83. L-alanyl-L-glutamate diffusion extracellular to periplasm
   L-alanyl-L-glutamate [extracellular] <-> L-alanyl-L-glutamate [periplasm]

84. L-alanyl-L-glutamate transport via ABC system, periplasmatic
   L-alanyl-L-glutamate [periplasm] + ATP [cytoplasm] + H2O [cytoplasm] -> ADP [cytoplasm] + L-alanyl-L-glutamate [cytoplasm] + H+ [cytoplasm] + phosphate [cytoplasm]

85. L-alanylglycine diffusion extracellular to periplasm
   L-alanylglycine [extracellular] <-> L-alanylglycine [periplasm]

86. L-alanylglycine transport via ABC system, periplasmatic
   L-alanylglycine [periplasm] + ATP [cytoplasm] + H2O [cytoplasm] -> ADP [cytoplasm] + L-alanylglycine [cytoplasm] + H+ [cytoplasm] + phosphate [cytoplasm]

87. L-alanyl-L-histidine diffusion extracellular to periplasm
   L-alanyl-L-histidine [extracellular] <-> L-alanyl-L-histidine [periplasm]

88. L-alanyl-L-histidine transport via ABC system, periplasmatic
   L-alanyl-L-histidine [periplasm] + ATP [cytoplasm] + H2O [cytoplasm] -> ADP [cytoplasm] + L-alanyl-L-histidine [cytoplasm] + H+ [cytoplasm] + phosphate [cytoplasm]

89. L-alanyl-L-leucine diffusion extracellular to periplasm
   L-alanyl-L-leucine [extracellular] <-> L-alanyl-L-leucine [periplasm]

90. L-alanyl-L-leucine transport via ABC system, periplasmatic
   L-alanyl-L-leucine [periplasm] + ATP [cytoplasm] + H2O [cytoplasm] -> ADP [cytoplasm] + L-alanyl-L-leucine [cytoplasm] + H+ [cytoplasm] + phosphate [cytoplasm]

91. L-alanyl-L-threonine diffusion extracellular to periplasm
   L-alanyl-L-threonine [extracellular] <-> L-alanyl-L-threonine [periplasm]

92. L-alanyl-L-threonine transport via ABC system, periplasmatic
   L-alanyl-L-threonine [periplasm] + ATP [cytoplasm] + H2O [cytoplasm] -> ADP [cytoplasm] + L-alanyl-L-threonine [cytoplasm] + H+ [cytoplasm] + phosphate [cytoplasm]

93. 4-Hydroxyalprazolam Glucuronide diffusion extracellular to periplasm
   4-Hydroxyalprazolam Glucuronide [extracellular] <-> 4-Hydroxyalprazolam Glucuronide [periplasm]

94. 4-Hydroxyalprazolam diffusion extracellular to periplasm
   4-Hydroxyalprazolam [extracellular] <-> 4-Hydroxyalprazolam [periplasm]

95. Alpha-Hydroxyalprazolam Glucuronide diffusion extracellular to periplasm
   Alpha-Hydroxyalprazolam Glucuronide [extracellular] <-> Alpha-Hydroxyalprazolam Glucuronide [periplasm]

96. Alpha-Hydroxyalprazolam diffusion extracellular to periplasm
   Alpha-Hydroxyalprazolam [extracellular] <-> Alpha-Hydroxyalprazolam [periplasm]

97. Desmethylalfentanil Glucuronide (AM14 Glucuronide) diffusion extracellular to periplasm
   Desmethylalfentanil Glucuronide (AM14 Glucuronide) [extracellular] <-> Desmethylalfentanil Glucuronide (AM14 Glucuronide) [periplasm]

98. Desmethylalfentanil (AM14) diffusion extracellular to periplasm
   Desmethylalfentanil (AM14) [extracellular] <-> Desmethylalfentanil (AM14) [periplasm]

99. AM1c (cyclosporine) diffusion extracellular to periplasm
   AM1c (cyclosporine) [extracellular] <-> AM1c (cyclosporine) [periplasm]

100. AM1c-glucuronide (cyclosporine) diffusion extracellular to periplasm
   AM1c-glucuronide (cyclosporine) [extracellular] <-> AM1c-glucuronide (cyclosporine) [periplasm]

101. N-(4-Hydroxyphenyl)Propanamide Glucuronide (AM5 Glucuronide) diffusion extracellular to periplasm
   N-(4-Hydroxyphenyl)Propanamide Glucuronide (AM5 Glucuronide) [extracellular] <-> N-(4-Hydroxyphenyl)Propanamide Glucuronide (AM5 Glucuronide) [periplasm]

102. N-(4-Hydroxyphenyl)Propanamide (AM5) diffusion extracellular to periplasm
   N-(4-Hydroxyphenyl)Propanamide (AM5) [extracellular] <-> N-(4-Hydroxyphenyl)Propanamide (AM5) [periplasm]

103. Desmethylnoralfentanil Glucuronide (AM6 Glucuronide) diffusion extracellular to periplasm
   Desmethylnoralfentanil Glucuronide (AM6 Glucuronide) [extracellular] <-> Desmethylnoralfentanil Glucuronide (AM6 Glucuronide) [periplasm]

104. Desmethylnoralfentanil (AM6) diffusion extracellular to periplasm
   Desmethylnoralfentanil (AM6) [extracellular] <-> Desmethylnoralfentanil (AM6) [periplasm]

105. Carboxylamiodarone Glucuronide (M19) diffusion extracellular to periplasm
   Carboxylamiodarone Glucuronide (M19) [extracellular] <-> Carboxylamiodarone Glucuronide (M19) [periplasm]

106. Carboxylamiodarone (M12) diffusion extracellular to periplasm
   Carboxylamiodarone (M12) [extracellular] <-> Carboxylamiodarone (M12) [periplasm]

107. Amiodarone Glucuronide (M16) diffusion extracellular to periplasm
   Amiodarone Glucuronide (M16) [extracellular] <-> Amiodarone Glucuronide (M16) [periplasm]

108. Amiodarone diffusion extracellular to periplasm
   Amiodarone [extracellular] <-> Amiodarone [periplasm]

109. Amantadine M6 Glucuronide diffusion extracellular to periplasm
   Amantadine M6 Glucuronide [extracellular] <-> Amantadine M6 Glucuronide [periplasm]

110. Oxidation Product Of M3 M6 diffusion extracellular to periplasm
   Oxidation Product Of M3 M6 [extracellular] <-> Oxidation Product Of M3 M6 [periplasm]

111. 4-Aminobenzoylglycine Glucuronide diffusion extracellular to periplasm
   4-Aminobenzoylglycine Glucuronide [extracellular] <-> 4-Aminobenzoylglycine Glucuronide [periplasm]

112. 4-Aminobenzoylglycine diffusion extracellular to periplasm
   4-Aminobenzoylglycine [extracellular] <-> 4-Aminobenzoylglycine [periplasm]

113. 7-Amino Nitrozepam diffusion extracellular to periplasm
   7-Amino Nitrozepam [extracellular] <-> 7-Amino Nitrozepam [periplasm]

114. 7-Amino Nitrozepam transport, reversible, hypothetical reaction, periplasmatic
   7-Amino Nitrozepam [periplasm] <-> 7-Amino Nitrozepam [cytoplasm]

115. Arabinotriose diffusion extracellular to periplasm
   Arabinotriose [extracellular] <-> Arabinotriose [periplasm]

116. L-arabinose diffusion extracellular to periplasm
   L-arabinose [extracellular] <-> L-arabinose [periplasm]

117. Arsenobetaine diffusion extracellular to periplasm
   Arsenobetaine [extracellular] <-> Arsenobetaine [periplasm]

118. arsenobetaine transport in via ABC system, periplasmatic
   Arsenobetaine [periplasm] + ATP [cytoplasm] + H2O [cytoplasm] -> ADP [cytoplasm] + Arsenobetaine [cytoplasm] + H+ [cytoplasm] + phosphate [cytoplasm]

119. atorvastatin-acid diffusion extracellular to periplasm
   atorvastatin-acid [extracellular] <-> atorvastatin-acid [periplasm]

120. atorvastatin-acyl-glucuronide / G2 diffusion extracellular to periplasm
   atorvastatin-acyl-glucuronide / G2 [extracellular] <-> atorvastatin-acyl-glucuronide / G2 [periplasm]

121. atorvastatin-ether-glucuronide -G1 diffusion extracellular to periplasm
   atorvastatin-ether-glucuronide -G1 [extracellular] <-> atorvastatin-ether-glucuronide -G1 [periplasm]

122. atorvastatin-lactone-ether-glucuronide / G3 diffusion extracellular to periplasm
   atorvastatin-lactone-ether-glucuronide / G3 [extracellular] <-> atorvastatin-lactone-ether-glucuronide / G3 [periplasm]

123. atorvastatin-lactone diffusion extracellular to periplasm
   atorvastatin-lactone [extracellular] <-> atorvastatin-lactone [periplasm]

124. Bis-(P-Hydroxy-Phenyl)-Pyridyl-2-Methane Glucuronide diffusion extracellular to periplasm
   Bis-(P-Hydroxy-Phenyl)-Pyridyl-2-Methane Glucuronide [extracellular] <-> Bis-(P-Hydroxy-Phenyl)-Pyridyl-2-Methane Glucuronide [periplasm]

125. (Bis-(P-Hydroxyphenyl)-Pyridyl-2-Methane diffusion extracellular to periplasm
   (Bis-(P-Hydroxyphenyl)-Pyridyl-2-Methane [extracellular] <-> (Bis-(P-Hydroxyphenyl)-Pyridyl-2-Methane [periplasm]

126. BILR 355 diffusion extracellular to periplasm
   BILR 355 [extracellular] <-> BILR 355 [periplasm]

127. BILR M10 diffusion extracellular to periplasm
   BILR M10 [extracellular] <-> BILR M10 [periplasm]

128. BILR M12 diffusion extracellular to periplasm
   BILR M12 [extracellular] <-> BILR M12 [periplasm]

129. BILR M14 diffusion extracellular to periplasm
   BILR M14 [extracellular] <-> BILR M14 [periplasm]

130. BILR M15 diffusion extracellular to periplasm
   BILR M15 [extracellular] <-> BILR M15 [periplasm]

131. BILR M16 diffusion extracellular to periplasm
   BILR M16 [extracellular] <-> BILR M16 [periplasm]

132. BILR M7 diffusion extracellular to periplasm
   BILR M7 [extracellular] <-> BILR M7 [periplasm]

133. Brivudine diffusion extracellular to periplasm
   Brivudine [extracellular] <-> Brivudine [periplasm]

134. Brivudine transport in via proton symport, periplasmatic
   Brivudine [periplasm] + H+ [periplasm] -> Brivudine [cytoplasm] + H+ [cytoplasm]

135. Bosentan Glucuronide diffusion extracellular to periplasm
   Bosentan Glucuronide [extracellular] <-> Bosentan Glucuronide [periplasm]

136. Bosentan diffusion extracellular to periplasm
   Bosentan [extracellular] <-> Bosentan [periplasm]

137. (E)-5-(2-Bromovinyl)Uracil export, periplasmatic
   (E)-5-(2-Bromovinyl)Uracil [cytoplasm] -> (E)-5-(2-Bromovinyl)Uracil [periplasm]

138. (E)-5-(2-Bromovinyl)Uracil diffusion extracellular to periplasm
   (E)-5-(2-Bromovinyl)Uracil [extracellular] <-> (E)-5-(2-Bromovinyl)Uracil [periplasm]

139. Benzoic Acid Glucuronide diffusion extracellular to periplasm
   Benzoic Acid Glucuronide [extracellular] <-> Benzoic Acid Glucuronide [periplasm]

140. benzoate diffusion extracellular to periplasm
   benzoate [extracellular] <-> benzoate [periplasm]

141. chenodeoxycholate diffusion extracellular to periplasm
   chenodeoxycholate [extracellular] <-> chenodeoxycholate [periplasm]

142. calcium(2+) diffusion extracellular to periplasm, EC 3.6.3.8
   calcium(2+) [extracellular] <-> calcium(2+) [periplasm]

143. Calcium transport via proton antiport, irreversible, periplasmatic
   calcium(2+) [periplasm] + H+ [cytoplasm] -> calcium(2+) [cytoplasm] + H+ [periplasm]

144. S-carboxy ibuprofen glucuronide diffusion extracellular to periplasm
   S-carboxy ibuprofen glucuronide [extracellular] <-> S-carboxy ibuprofen glucuronide [periplasm]

145. S-carboxy ibuprofen diffusion extracellular to periplasm
   S-carboxy ibuprofen [extracellular] <-> S-carboxy ibuprofen [periplasm]

146. Cob(I)alamin diffusion extracellular to periplasm
   Cob(I)alamin [extracellular] <-> Cob(I)alamin [periplasm]

147. Cob(1)alamin transport via ABC system, periplasmatic, EC 3.6.3.33
   ATP [cytoplasm] + Cob(I)alamin [periplasm] + H2O [cytoplasm] -> ADP [cytoplasm] + Cob(I)alamin [cytoplasm] + H+ [cytoplasm] + phosphate [cytoplasm]

148. Cob(II)alamin diffusion extracellular to periplasm
   Cob(II)alamin [extracellular] <-> Cob(II)alamin [periplasm]

149. Cob(II)alamin transport via ABC system, periplasmatic
   ATP [cytoplasm] + Cob(II)alamin [periplasm] + H2O [cytoplasm] -> ADP [cytoplasm] + Cob(II)alamin [cytoplasm] + H+ [cytoplasm] + phosphate [cytoplasm]

150. Carbamazepine Glucuronide diffusion extracellular to periplasm
   Carbamazepine Glucuronide [extracellular] <-> Carbamazepine Glucuronide [periplasm]

151. Carbamazepine diffusion extracellular to periplasm
   Carbamazepine [extracellular] <-> Carbamazepine [periplasm]

152. cadmium transport out via ABC system, periplasmatic
   ATP [cytoplasm] + Cadmium [cytoplasm] + H2O [cytoplasm] -> ADP [cytoplasm] + Cadmium [periplasm] + H+ [cytoplasm] + phosphate [cytoplasm]

153. cadmium transport out via antiport, reversible, periplasmatic
   Cadmium [cytoplasm] + H+ [periplasm] + potassium [periplasm] <-> Cadmium [periplasm] + H+ [cytoplasm] + potassium [cytoplasm]

154. Cadmium diffusion extracellular to periplasm
   Cadmium [extracellular] <-> Cadmium [periplasm]

155. potassium transport via uniport reversible (facilitated diffusion), periplasmatic
   potassium [periplasm] <-> potassium [cytoplasm]

156. potassium proton antiporter irreversible, periplasmatic
   H+ [periplasm] + potassium [cytoplasm] -> H+ [cytoplasm] + potassium [periplasm]

157. potassium diffusion extracellular to periplasm
   potassium [extracellular] <-> potassium [periplasm]

158. ZN2t4, periplasmatic
   H+ [periplasm] + potassium [periplasm] + Zinc [cytoplasm] <-> H+ [cytoplasm] + potassium [cytoplasm] + Zinc [periplasm]

159. Zinc diffusion extracellular to periplasm
   Zinc [extracellular] <-> Zinc [periplasm]

160. zinc transport via ABC system, periplasmatic, EC 3.6.3.5
   ATP [cytoplasm] + H2O [cytoplasm] + Zinc [periplasm] -> ADP [cytoplasm] + H+ [cytoplasm] + phosphate [cytoplasm] + Zinc [cytoplasm]

161. CD6168 Glucuronide diffusion extracellular to periplasm
   CD6168 Glucuronide [extracellular] <-> CD6168 Glucuronide [periplasm]

162. CD6168 diffusion extracellular to periplasm
   CD6168 [extracellular] <-> CD6168 [periplasm]

163. cellobiose diffusion extracellular to periplasm
   cellobiose [extracellular] <-> cellobiose [periplasm]

164. Cellobiose transport via ATP transporter, periplasmatic
   ATP [cytoplasm] + cellobiose [periplasm] + H2O [cytoplasm] -> ADP [cytoplasm] + cellobiose [cytoplasm] + H+ [cytoplasm] + phosphate [cytoplasm]

165. L-cysteinylglycine diffusion extracellular to periplasm
   L-cysteinylglycine [extracellular] <-> L-cysteinylglycine [periplasm]

166. L-cysteinylglycine transport via ABC system, periplasmatic
   ATP [cytoplasm] + L-cysteinylglycine [periplasm] + H2O [cytoplasm] -> ADP [cytoplasm] + L-cysteinylglycine [cytoplasm] + H+ [cytoplasm] + phosphate [cytoplasm]

167. Chloramphenicol 3-Glucuronide diffusion extracellular to periplasm
   Chloramphenicol 3-Glucuronide [extracellular] <-> Chloramphenicol 3-Glucuronide [periplasm]

168. Chloramphenicol diffusion extracellular to periplasm
   Chloramphenicol [extracellular] <-> Chloramphenicol [periplasm]

169. Chloramphenicol transport, reversible, hypothetical reaction, periplasmatic
   Chloramphenicol [periplasm] <-> Chloramphenicol [cytoplasm]

170. Cholate diffusion extracellular to periplasm
   Cholate [extracellular] <-> Cholate [periplasm]

171. Carboxycelecoxib Glucuronide diffusion extracellular to periplasm
   Carboxycelecoxib Glucuronide [extracellular] <-> Carboxycelecoxib Glucuronide [periplasm]

172. Carboxycelecoxib diffusion extracellular to periplasm
   Carboxycelecoxib [extracellular] <-> Carboxycelecoxib [periplasm]

173. Celecoxib Glucuronide diffusion extracellular to periplasm
   Celecoxib Glucuronide [extracellular] <-> Celecoxib Glucuronide [periplasm]

174. Celecoxib diffusion extracellular to periplasm
   Celecoxib [extracellular] <-> Celecoxib [periplasm]

175. Clopidogrel Carboxylic Acid diffusion extracellular to periplasm
   Clopidogrel Carboxylic Acid [extracellular] <-> Clopidogrel Carboxylic Acid [periplasm]

176. Clopidogrel Acyl-Beta-D-Glucuronide diffusion extracellular to periplasm
   Clopidogrel Acyl-Beta-D-Glucuronide [extracellular] <-> Clopidogrel Acyl-Beta-D-Glucuronide [periplasm]

177. Chloride diffusion extracellular to periplasm
   Chloride [extracellular] <-> Chloride [periplasm]

178. Major Facilitator(MFS) TCDB:2.A.1.14.6, periplasmatic
   Chloride [periplasm] <-> Chloride [cytoplasm]

179. carbon dioxide diffusion extracellular to periplasm
   CO2 [extracellular] <-> CO2 [periplasm]

180. CO2 Transporter via Diffusion, periplasmatic
   CO2 [periplasm] <-> CO2 [cytoplasm]

181. Co2+ diffusion extracellular to periplasm
   Co2+ [extracellular] <-> Co2+ [periplasm]

182. cobalt transport in/out via permease (no H+), periplasmatic
   Co2+ [cytoplasm] <-> Co2+ [periplasm]

Subsystem: Transport, periplasmatic